poly-hydroxy fatty acids biosynthesis

Organism: Capsella grandiflora
Source: CgrandifloraCyc enzyme list, placed on PMN pathways by enzyme name (computationally predicted pathway/genome database)

Identifier: PWY-6710
Synonyms: free fatty acid epoxidation via a P450
Pathway class: Hydroxylated Fatty Acid Biosynthesis
Linked pathways: 9,10-epoxystearate -> cutin biosynthesis
Evidence in the reference record: experimental
References: PMID 19120447

Summary (from the reference record of this pathway):
An Arabidopsis cytochrome P450, CYP77A4, was shown to catalyze expoxidation of free fatty acids, the first one of its kind characterized in plants [PMID 19120447]. The epoxides can be further metabolized by epoxide hydrolases and fatty acid hydroxylases to diols and poly-hydroxy fatty acids. Some of the derived metabolites are cutin monomers, i.e. 18-hydroxy-9,10-epoxystearate (see cutin biosynthesis), some others have antifungal properties possibly involved in plant defense, i.e. 12,13,17-trihydroxyoctadeca-9-enoate.

Reactions in order:
1. α-linolenate + NADPH + dioxygen + H+ => (9Z,12Z)-15,16-epoxyoctadeca-9,12-dienoate + NADP+ + H2O (EC 1.14.13; RXN-12139)
   enzyme: linolenate epoxidase, encoded by Cagra.0568s0066, Cagra.5249s0005, Cagra.5249s0006, Cagra.2098s0041
2. (9Z,12Z)-15,16-epoxyoctadeca-9,12-dienoate + H2O => (9Z,12Z)-15,16-dihydroxyoctadeca-9,12-dienoate (EC 3.3.2.10; RXN-12140)
   no enzyme is linked to this step in the database
3. α-linolenate + dioxygen + NADPH + H+ => (12Z,15Z)-9,10-epoxyoctadeca-12,15-dienoate + NADP+ + H2O (EC 1.14.13; RXN-12137)
   enzyme: linolenate epoxidase, encoded by Cagra.0568s0066, Cagra.5249s0005, Cagra.5249s0006, Cagra.2098s0041
4. (12Z,15Z)-9,10-epoxyoctadeca-12,15-dienoate + H2O => (12Z,15Z)-9,10-dihydroxyoctadeca-12,15-dienoate (EC 3.3.2.10; RXN-12141)
   no enzyme is linked to this step in the database
5. α-linolenate + dioxygen + NADPH + H+ => (9Z,15Z)-12,13-epoxy-octadeca-9,15-dienoate + NADP+ + H2O (EC 1.14.13; RXN-12138)
   enzyme: linolenate epoxidase, encoded by Cagra.0568s0066, Cagra.5249s0005, Cagra.5249s0006, Cagra.2098s0041
6. (9Z,15Z)-12,13-epoxy-octadeca-9,15-dienoate + H2O => (9Z,15Z)-12,13-dihydroxyoctadeca-9,15-dienoate (EC 3.3.2.10; RXN-12142)
   no enzyme is linked to this step in the database
7. a [glycerolipid]-linoleate + 2 ferrocytochrome b5 + dioxygen + 2 H+ => a [glycerolipid]-vernolate + 2 ferricytochrome b5 + H2O (EC 1.14.18; RXN-9703)
   enzyme: linoleate 12-epoxygenase, encoded by Cagra.0568s0066, Cagra.5249s0005, Cagra.5249s0006, Cagra.2098s0041
8. vernolate + NADPH + dioxygen + H+ => 9,10-12,13-diepoxyoctadecanoate + NADP+ + H2O (EC 1.14.13; RXN-12136)
   enzyme: vernolate expoxidase, encoded by Cagra.0568s0066, Cagra.5249s0005, Cagra.5249s0006, Cagra.2098s0041
9. vernolate + H2O => (9Z)-12,13-dihydroxyoctadeca-9-enoate (EC 3.3.2.10; RXN-12134)
   no enzyme is linked to this step in the database
10. (9Z)-12,13-dihydroxyoctadeca-9-enoate + dioxygen + NADPH + H+ => (9Z)-12,13,17-trihydroxyoctadeca-9-enoate + NADP+ + H2O (EC 1.14.13; RXN-12135)
   no enzyme is linked to this step in the database
11. oleate + NADPH + dioxygen + H+ => 9,10-epoxystearate + NADP+ + H2O (EC 1.14.13; RXN-12143)
   enzyme: oleate epoxidase, encoded by Cagra.0568s0066, Cagra.5249s0005, Cagra.5249s0006, Cagra.2098s0041

Genes (4): Cagra.0568s0066, Cagra.5249s0005, Cagra.5249s0006, Cagra.2098s0041
